(R)-pantothenate biosynthesis in Neolewinella xylanilytica

Class: Cofactor biosynthesis. Proteins placed by automatic annotation (unreviewed entries).

Sub-pathway: (R)-pantoate from 3-methyl-2-oxobutanoate
Step 1 of 2: 3-methyl-2-oxobutanoate hydroxymethyltransferase (EC 2.1.2.11). Genes: panB (CLV84_2064, A0A2S6I1W9)
  (6R)-5,10-methylene-5,6,7,8-tetrahydrofolate + 3-methyl-2-oxobutanoate + H2O = 2-dehydropantoate + (6S)-5,6,7,8-tetrahydrofolate [RHEA:11824]

Sub-pathway: beta-alanine from L-aspartate
Step 1 of 1: aspartate 1-decarboxylase (EC 4.1.1.11). Genes: panD (CLV84_2888, A0A2S6I466)
  L-aspartate + H(+) = beta-alanine + CO2 [RHEA:19497]

Sub-pathway: (R)-pantothenate from (R)-pantoate and beta-alanine
Step 1 of 1: pantoate--beta-alanine ligase (AMP-forming) (EC 6.3.2.1). Genes: panC (CLV84_2887, A0A2S6I496)
  (R)-pantoate + beta-alanine + ATP = (R)-pantothenate + AMP + diphosphate + H(+) [RHEA:10912]
